EMBL GEMs Geobacter daltonii FRC 32: Nucleotide Metabolism
Organism: Geobacter daltonii FRC 32
4 reactions and 4 genes.
The model file names no subsystems; reactions are grouped by the subsystem or pathway that their identifiers have in BiGG, VMH, KEGG or MetaCyc, so a group may be only a fragment of its pathway.

1. Adenylate kinase (Inorganic triphosphate) (ADK2), EC 2.7.4.3
   AMP + Inorganic triphosphate ⇌ ADP + Diphosphate  (cytosol)
   Genes: WP_012648673.1

2. CMP deaminase (CMPDAi), EC 3.5.4.12
   CMP + H+ + H2O → Ammonium + UMP  (cytosol)
   Genes: WP_012647751.1

3. CTP synthase  NH3 (CTPS1), EC 6.3.4.2
   ATP + Ammonium + UTP → ADP + CTP + 2 H+ + Phosphate  (cytosol)
   Genes: WP_012647356.1

4. 5-Methylcytosine aminohydrolase (MCSNAH), EC 3.5.4.1
   H+ + H2O + 5-Methylcytosine ⇌ Ammonium + Thymine  (cytosol)
   Genes: WP_012645158.1